MapMan bin: Redox homeostasis > enzymatic reactive oxygen scavenging > superoxide dismutase activities > copper chaperone (CCS)
Species: Marchantia polymorpha
Database: MapMan bin assignment (PLAZA 5.0)
Identifier: 10.2.1.4
Parent bin: Redox homeostasis > enzymatic reactive oxygen scavenging > superoxide dismutase activities

Genes assigned to this bin (2):
- Mapoly0127s0018
- Mapoly0152s0017
